Organism: Actinotalea bogoriensis 69B4 = DSM 16987. Proteins placed by automatic annotation (unreviewed entries).

Sub-pathway: FMN from riboflavin (ATP route)
Step 1 of 1: riboflavin kinase (EC 2.7.1.26); FAD synthase (EC 2.7.7.2). Genes: N869_15570 (A0A0A0BXT6)
  riboflavin + ATP = FMN + ADP + H(+) [RHEA:14357]
  FMN + ATP + H(+) = FAD + diphosphate [RHEA:17237]

Pathway: FMN biosynthesis (cofactor biosynthesis) in Actinotalea bogoriensis 69B4 = DSM 16987.
